# Lysine degradation - Neisseria wadsworthii
KEGG pathway nwd00310
Organism: Neisseria wadsworthii (Prokaryotes > Bacteria > Betaproteobacteria > Neisseria)
Derived from the reference map by orthology, which does not show that the pathway is active here.
Class: Metabolism > Amino acid metabolism

Reactions:
* 5-Oxopentanoate <=> Glutarate. 5-Oxopentanoate + NAD+ + H2O <=> Glutarate + NADH + H+ (R02401, EC 1.2.1.20). Catalysed by succinate-semialdehyde dehydrogenase / glutarate-semialdehyde dehydrogenase: H3L96_00695.
* Acetoacetyl-CoA => Acetyl-CoA. 2 Acetyl-CoA <=> CoA + Acetoacetyl-CoA (R00238, EC 2.3.1.9). Catalysed by acetyl-CoA C-acetyltransferase: H3L96_09620.
* L-Lysine <=> D-Lysine (R00460, EC 5.1.1.10). Catalysed by amino-acid racemase: H3L96_05730.
* [Dihydrolipoyllysine-residue succinyltransferase] S-glutaryldihydrolipoyllysine => Glutaryl-CoA. Glutaryl-CoA + Enzyme N6-(dihydrolipoyl)lysine <=> CoA + [Dihydrolipoyllysine-residue succinyltransferase] S-glutaryldihydrolipoyllysine (R02571, EC 2.3.1.61). Catalysed by 2-oxoglutarate dehydrogenase E2 component (dihydrolipoamide succinyltransferase): odhB (H3L96_10830).
* Enzyme N6-(dihydrolipoyl)lysine => Enzyme N6-(lipoyl)lysine. Enzyme N6-(dihydrolipoyl)lysine + NAD+ <=> Enzyme N6-(lipoyl)lysine + NADH + H+ (R07618, EC 1.8.1.4). Catalysed by dihydrolipoyl dehydrogenase: H3L96_05790, lpdA (H3L96_09715), lpdA (H3L96_10840).
* 4-Trimethylammoniobutanal => 4-Trimethylammoniobutanoate. 4-Trimethylammoniobutanal + NAD+ + H2O <=> 4-Trimethylammoniobutanoate + NADH + H+ (R03283, EC 1.2.1.3). Catalysed by aldehyde dehydrogenase (NAD+): H3L96_06235.
